DNA replication - Cyprinodon tularosa (White Sands pupfish)
KEGG pathway ctul03030
Organism: Cyprinodon tularosa (White Sands pupfish) (Eukaryotes > Animals > Fishes > other Teleostei)
Genes are placed on KEGG's reference pathway by orthology. The organism may not use every step.
Class: Genetic Information Processing > Replication and repair

A complex network of interacting proteins and enzymes is required for DNA replication. Generally, DNA replication follows a multistep enzymatic pathway. At the DNA replication fork, a DNA helicase (DnaB or MCM complex) precedes the DNA synthetic machinery and unwinds the duplex parental DNA in cooperation with the SSB or RPA. On the leading strand, replication occurs continuously in a 5 to 3 direction, whereas on the lagging strand, DNA replication occurs discontinuously by synthesis and joining of short Okazaki fragments. In prokaryotes, the leading strand replication apparatus consists of a DNA polymerase (pol III core), a sliding clamp (beta), and a clamp loader (gamma delta complex). The DNA primase (DnaG) is needed to form RNA primers. Normally, during replication of the lagging-strand DNA template, an RNA primer is removed either by an RNase H or by the 5 to 3 exonuclease activity of DNA pol I, and the DNA ligase joins the Okazaki fragments. In eukaryotes, three DNA polymerases (alpha, delta, and epsilon) have been identified. DNA primase forms a permanent complex with DNA polymerase alpha. PCNA and RFC function as a clamp and a clamp loader. FEN 1 and RNase H1 remove the RNA from the Okazaki fragments and DNA ligase I joins the DNA.

## Genes
  mcm5 (119771984): DNA replication licensing factor MCM5 [K02209; EC 5.6.2.3]
  mcm7 (119791514): DNA replication licensing factor MCM7 isoform X1 [K02210; EC 5.6.2.3]
  mcm4 (119795711): DNA replication licensing factor MCM4 [K02212; EC 5.6.2.3]
  pola1 (119776184): LOW QUALITY PROTEIN: DNA polymerase alpha catalytic subunit [K02320; EC 2.7.7.7]
  pola2 (119784535): DNA polymerase alpha subunit B [K02321]
  pole (119786578): DNA polymerase epsilon catalytic subunit A [K02324; EC 2.7.7.7]
  pole2 (119797831): DNA polymerase epsilon subunit 2 isoform X1 [K02325; EC 2.7.7.7]
  pole3 (119773605): DNA polymerase epsilon subunit 3 [K02326; EC 2.7.7.7]
  pold1 (119781700): DNA polymerase delta catalytic subunit isoform X1 [K02327; EC 2.7.7.7]
  pold2 (119784941): DNA polymerase delta subunit 2 [K02328]
  mcm2 (119779856): DNA replication licensing factor MCM2 [K02540; EC 5.6.2.3]
  mcm3 (119798912): DNA replication licensing factor MCM3 [K02541; EC 5.6.2.3]
  mcm6 (119797329): DNA replication licensing factor MCM6 [K02542; EC 5.6.2.3]
  prim1 (119774041): DNA primase small subunit isoform X1 [K02684; EC 2.7.7.102]
  prim2 (119790621): DNA primase large subunit [K02685]
  ssbp1 (119793173): single-stranded DNA-binding protein, mitochondrial [K03111]
  rnaseh1 (119796699): ribonuclease H1 [K03469; EC 3.1.26.4]
  pold3 (119787132): DNA polymerase delta subunit 3 [K03504]
  pold4 (119776268): DNA polymerase delta subunit 4 isoform X1 [K03505]
  pole4 (119780879): DNA polymerase epsilon subunit 4 [K03506; EC 2.7.7.7]
  zgc:110269 (119777007): probable flap endonuclease 1 homolog [K04799; EC 3.1.-.-]
  fen1 (119796931): flap endonuclease 1 [K04799; EC 3.1.-.-]
  pcna (119778118): proliferating cell nuclear antigen [K04802]
  119775655: replication protein A 70 kDa DNA-binding subunit-like [K07466]
  rpa1 (119795399): replication protein A 70 kDa DNA-binding subunit [K07466]
  119777414: replication protein A 32 kDa subunit-like [K10739]
  rpa2 (119797868): replication protein A 32 kDa subunit [K10739]
  rpa3 (119776735): replication protein A 14 kDa subunit [K10740]
  dna2 (119789653): DNA replication ATP-dependent helicase/nuclease DNA2 [K10742; EC 5.6.2.3, 3.1.-.-]
  rnaseh2a (119776761): ribonuclease H2 subunit A [K10743; EC 3.1.26.4]
  rnaseh2b (119794715): ribonuclease H2 subunit B [K10744]
  rnaseh2c (119784471): ribonuclease H2 subunit C [K10745]
  lig1 (119779527): DNA ligase 1 [K10747; EC 6.5.1.1, 6.5.1.6, 6.5.1.7]
  rfc1 (119774995): replication factor C subunit 1 [K10754]
  rfc4 (119790043): replication factor C subunit 4 [K10755]
  rfc2 (119791962): replication factor C subunit 2 [K10755]
  rfc3 (119779204): replication factor C subunit 3 [K10756]
  rfc5 (119788868): replication factor C subunit 5 [K10756]
